5-phospho-alpha-D-ribose 1-diphosphate biosynthesis in Paenibacillus ferrarius

Class: Metabolic intermediate biosynthesis. Proteins placed by automatic annotation (unreviewed entries).

Sub-pathway: 5-phospho-alpha-D-ribose 1-diphosphate from D-ribose 5-phosphate (route I)
Step 1 of 1: ribose-phosphate diphosphokinase (EC 2.7.6.1). Genes: prs (BC351_32990, A0A1V4HE69)
  D-ribose 5-phosphate + ATP = 5-phospho-alpha-D-ribose 1-diphosphate + AMP + H(+) [RHEA:15609]

Not placed at a step:
Member: phosphopentomutase (EC 5.4.2.7). Genes: deoB (BC351_16765, A0A1V4HR07)
  2-deoxy-alpha-D-ribose 1-phosphate = 2-deoxy-D-ribose 5-phosphate [RHEA:27658]
  alpha-D-ribose 1-phosphate = D-ribose 5-phosphate [RHEA:18793]
